Organism: Mucilaginibacter pallidiroseus. Proteins placed by automatic annotation (unreviewed entries).

Sub-pathway: pyridoxal 5'-phosphate from pyridoxine 5'-phosphate
Step 1 of 1: pyridoxal 5'-phosphate synthase (EC 1.4.3.5). Genes: pdxH (FPZ43_04015, A0A563UK78)
  pyridoxine 5'-phosphate + O2 = pyridoxal 5'-phosphate + H2O2 [RHEA:15149]
  pyridoxamine 5'-phosphate + O2 + H2O = pyridoxal 5'-phosphate + H2O2 + NH4(+) [RHEA:15817]

Pathway: pyridoxal 5'-phosphate salvage (cofactor metabolism) in Mucilaginibacter pallidiroseus.
